A KEGG organism pathway
Organism: Nocardioides bizhenqiangii (Prokaryotes > Bacteria > Actinomycetota > Nocardioides)
The steps and any description are KEGG's general ones. This genome's genes are matched to them by orthology.
Only part of this genome's gene assignments is listed here.

Genes
  SHK19_14210: polyribonucleotide nucleotidyltransferase [K00962; EC 2.7.7.8]
  ruvC (SHK19_10290): (GenBank) crossover junction endodeoxyribonuclease RuvC [K01159; EC 3.1.21.10]
  dnaB (SHK19_21900): (GenBank) replicative DNA helicase [K02314; EC 5.6.2.3]
  dnaG (SHK19_08460): (GenBank) DNA primase [K02316; EC 2.7.7.101]
  polA (SHK19_13340): (GenBank) DNA polymerase I [K02335; EC 2.7.7.7]
  dnaE (SHK19_13595): (GenBank) DNA polymerase III subunit alpha [K02337; EC 2.7.7.7]
  dnaN (SHK19_00010): (GenBank) DNA polymerase III subunit beta [K02338; EC 2.7.7.7]
  holA (SHK19_08100): (GenBank) DNA polymerase III subunit delta [K02340; EC 2.7.7.7]
  SHK19_01095: DNA polymerase III subunit delta' [K02341; EC 2.7.7.7]
  SHK19_13995: DEDD exonuclease domain-containing protein [K02342; EC 2.7.7.7]
  SHK19_01195: DNA polymerase III subunit gamma and tau [K02343; EC 2.7.7.7]
  ruvB (SHK19_10300): (GenBank) Holliday junction branch migration DNA helicase RuvB [K03551; EC 5.6.2.4]
  recA (SHK19_09970): recombination protein RecA [K03553]
  recD (SHK19_20435): (GenBank) exodeoxyribonuclease V subunit alpha [K03581; EC 3.1.11.5]
  SHK19_20440: UvrD-helicase domain-containing protein [K03582; EC 3.1.11.5]
  recC (SHK19_20445): (GenBank) exodeoxyribonuclease V subunit gamma [K03583; EC 3.1.11.5]
  recO (SHK19_08365): DNA repair protein RecO (recombination protein O) [K03584]
  recF (SHK19_00030): DNA replication and repair protein RecF [K03629]
  recN (SHK19_10795): DNA repair protein RecN (Recombination protein N) [K03631]
  SHK19_21130: DEAD/DEAH box helicase [K03654; EC 5.6.2.4]
  SHK19_07490: ATP-dependent DNA helicase RecG [K03655; EC 5.6.2.4]
  SHK19_15805: ATP-dependent DNA helicase UvrD2 [K03657; EC 5.6.2.4]
  SHK19_15830: ATP-dependent DNA helicase [K03657; EC 5.6.2.4]
  pcrA (SHK19_17125): (GenBank) DNA helicase PcrA [K03657; EC 5.6.2.4]
  SHK19_10540: primosomal protein N' [K04066; EC 5.6.2.4]

This pathway is Homologous recombination - Nocardioides bizhenqiangii.
KEGG pathway nbi03440
Class: Genetic Information Processing > Replication and repair
